Organism: Escherichia coli 55989. Proteins placed by automatic annotation (unreviewed entries).

Sub-pathway: L-valine from pyruvate
Step 1 of 4: acetolactate synthase (EC 2.2.1.6). Genes: ilvN (EC55989_4138, B7L812), ilvB (EC55989_4139, B7L813), ilvG (EC55989_4240, B7L8B0), ilvI (EC55989_0074, B7LFU8), ilvH (EC55989_0075, B7LFU9)
  2 pyruvate + H(+) = (2S)-2-acetolactate + CO2 [RHEA:25249]
Step 4 of 4: branched-chain-amino-acid transaminase (EC 2.6.1.42). Genes: ilvE (EC55989_4242, B7L8B1)
  L-isoleucine + 2-oxoglutarate = (S)-3-methyl-2-oxopentanoate + L-glutamate [RHEA:24801]
  L-leucine + 2-oxoglutarate = 4-methyl-2-oxopentanoate + L-glutamate [RHEA:18321]
  L-valine + 2-oxoglutarate = 3-methyl-2-oxobutanoate + L-glutamate [RHEA:24813]

Pathway: L-valine biosynthesis (amino-acid biosynthesis) in Escherichia coli 55989.
